Organism: Rhodovulum strictum. Proteins placed by automatic annotation (unreviewed entries).

Sub-pathway: pyridoxal 5'-phosphate from pyridoxine 5'-phosphate
Step 1 of 1: pyridoxal 5'-phosphate synthase (EC 1.4.3.5). Genes: pdxH (GH815_04855, A0A844B7E6)
  pyridoxine 5'-phosphate + O2 = pyridoxal 5'-phosphate + H2O2 [RHEA:15149]
  pyridoxamine 5'-phosphate + O2 + H2O = pyridoxal 5'-phosphate + H2O2 + NH4(+) [RHEA:15817]

Pathway: pyridoxal 5'-phosphate salvage (cofactor metabolism) in Rhodovulum strictum.
